Organism: Gemmobacter caeni. Proteins placed by automatic annotation (unreviewed entries).

Other members. Genes: acpP (C8N34_11713, A0A2T6AR67)

Pathway: KDO(2)-lipid A biosynthesis (glycolipid biosynthesis) in Gemmobacter caeni.
